# Protein homeostasis > autophagy

Organism: Tripterygium wilfordii
Source: MapMan bin assignment (PLAZA 5.0)

Protein homeostasis > autophagy > initiation complex (12):
- TWI09G0689
- TWI31G0929
- TWI32G0440
- TWI34G0318
- TWI34G0709
- TWI53G0243
- TWI53G1273
- TWI59G0827
- TWI63G1113
- TWI75G1839
- TWI77G0832
- TWI79G0537

Protein homeostasis > autophagy > nucleation complexes (14):
- TWI53G1239
- TWI73G1291
- TWI59G0293
- TWI75G1525
- TWI53G1395
- TWI56G1202
- TWI32G0016
- TWI09G0568
- TWI73G0813
- TWI23G0180
- TWI09G1092
- TWI12G1423
- TWI36G0660
- TWI34G0109

Protein homeostasis > autophagy > phagophore expansion (53):
TWI09G1086, TWI12G0544, TWI12G0927, TWI12G1213, TWI14G0484, TWI14G0634, TWI14G1266, TWI14G1342, TWI14G1423, TWI15G0551, TWI18G0068, TWI23G0116, TWI23G0300, TWI23G0756, TWI23G0808, TWI23G0818, TWI34G0722, TWI36G0064, TWI36G0710, TWI36G1034, TWI38G0108, TWI38G0673, TWI38G0720, TWI38G1799, TWI38G1832,
TWI39G0037, TWI39G0586, TWI39G0801, TWI39G1140, TWI53G0670, TWI53G1019, TWI53G1795, TWI56G0107, TWI59G0730, TWI59G0816, TWI59G1400, TWI60G0198, TWI60G1702, TWI63G0032, TWI63G0479, TWI63G0504, TWI63G0650, TWI74G0827, TWI74G1437, TWI75G0165, TWI75G0927, TWI75G1673, TWI75G1776, TWI77G0239, TWI79G0096,
TWI79G1574, TWI81G0865, TWI81G0934

Identifier: 19.3
Parent bin: Protein homeostasis
Child terms with annotated genes: Protein homeostasis > autophagy > initiation complex (12); Protein homeostasis > autophagy > nucleation complexes (14); Protein homeostasis > autophagy > phagophore expansion (53)
